L-valine biosynthesis in Olleya namhaensis

Class: Amino-acid biosynthesis. Proteins placed by automatic annotation (unreviewed entries).

Sub-pathway: L-valine from pyruvate
Step 1 of 4: acetolactate synthase (EC 2.2.1.6). Genes: SAMN05443431_101410 (A0A1I3JHD1), SAMN05443431_101409 (A0A1I3JHV5)
  2 pyruvate + H(+) = (2S)-2-acetolactate + CO2 [RHEA:25249]
Step 2 of 4: ketol-acid reductoisomerase (NADP(+)) (EC 1.1.1.86); ketol-acid reductoisomerase [NAD(P)(+)] (EC 1.1.1.383). Genes: ilvC (SAMN05443431_101408, A0A1I3JH79)
  (2R)-2,3-dihydroxy-3-methylbutanoate + NADP(+) = (2S)-2-acetolactate + NADPH + H(+) [RHEA:22068]
  (2R,3R)-2,3-dihydroxy-3-methylpentanoate + NADP(+) = (S)-2-ethyl-2-hydroxy-3-oxobutanoate + NADPH + H(+) [RHEA:13493]
Step 3 of 4: dihydroxy-acid dehydratase (EC 4.2.1.9). Genes: ilvD (SAMN05443431_101411, A0A1I3JIE7)
  (2R)-2,3-dihydroxy-3-methylbutanoate = 3-methyl-2-oxobutanoate + H2O [RHEA:24809]
  (2R,3R)-2,3-dihydroxy-3-methylpentanoate = (S)-3-methyl-2-oxopentanoate + H2O [RHEA:27694]
Step 4 of 4: branched-chain-amino-acid transaminase (EC 2.6.1.42). Genes: SAMN05443431_105240 (A0A1I3PRE3)
  L-valine + 2-oxoglutarate = 3-methyl-2-oxobutanoate + L-glutamate [RHEA:24813]
  L-isoleucine + 2-oxoglutarate = (S)-3-methyl-2-oxopentanoate + L-glutamate [RHEA:24801]
  L-leucine + 2-oxoglutarate = 4-methyl-2-oxopentanoate + L-glutamate [RHEA:18321]
